# Glycerolipid metabolism - Microbacterium limosum
KEGG pathway mliy00561
Organism: Microbacterium limosum (Prokaryotes > Bacteria > Actinomycetota > Microbacterium)
Genes are placed on KEGG's reference pathway by orthology. The organism may not use every step.
Class: Metabolism > Lipid metabolism

Reactions
  1-Acyl-sn-glycerol 3-phosphate => Phosphatidate. Phosphatidate + CoA <=> 1-Acyl-sn-glycerol 3-phosphate + Acyl-CoA (R02241, EC 2.3.1.51). Catalysed by 1-acyl-sn-glycerol-3-phosphate acyltransferase: RYJ27_04385, RYJ27_08135.
  sn-Glycerol 3-phosphate => Glycerol. sn-Glycerol 3-phosphate + H2O <=> Glycerol + Orthophosphate (R00841, EC 3.1.3.21). Catalysed by glycerol-1-phosphatase: RYJ27_03945.
  Glycerol => sn-Glycerol 3-phosphate. ATP + Glycerol <=> ADP + sn-Glycerol 3-phosphate (R00847, EC 2.7.1.30). Catalysed by glycerol kinase: glpK (RYJ27_10465), glpK (RYJ27_12395).
  D-Glyceraldehyde <=> D-Glycerate. D-Glyceraldehyde + NAD+ + H2O <=> D-Glycerate + NADH + H+ (R01752, EC 1.2.1.3). Catalysed by aldehyde dehydrogenase (NAD+): RYJ27_00505.
  D-Glycerate => 2-Phospho-D-glycerate. D-Glycerate + ATP <=> 2-Phospho-D-glycerate + ADP (R08572, EC 2.7.1.165). Catalysed by glycerate 2-kinase: RYJ27_01505, RYJ27_02215.
